Organism: Callithrix jacchus

Receptors in cell-cell communication lists:
- CD47: listed by ConnectomeDB2025; inferred from the human pair; PMID 15294972

Ligand: SIRPA